Gut microbiome atlas model msp_0796: Thiamine metabolism
Organism: unclassified Clostridiales 4 (metagenomic species pangenome msp_0796)
10 reactions.
The model file names no subsystems; reactions are grouped by the subsystem or pathway that their identifiers have in BiGG, VMH, KEGG or MetaCyc, so a group may be only a fragment of its pathway.

- ATP + Toxopyrimidine → ADP + 4-Amino-5-phosphomethyl-2-methylpyrimidine in the cytosol. ATP:4-amino-5-hydroxymethyl-2-methylpyrimidine 5-phosphotransferase (EC 2.7.1.49), no gene assigned.
- ATP + 4-Amino-5-phosphomethyl-2-methylpyrimidine ⇌ ADP + 4-Amino-2-methyl-5-diphosphomethylpyrimidine in the cytosol. ATP:4-amino-2-methyl-5-phosphomethylpyrimidine phosphotransferase (EC 2.7.4.7), no gene assigned.
- H+ + 4-Methyl-5--2-phosphoethyl-thiazole + 4-Amino-2-methyl-5-diphosphomethylpyrimidine ⇌ PPi + Thiamine phosphate in the cytosol. 2-Methyl-4-amino-5-hydroxymethylpyrimidine-diphosphate:4-methyl-5- (EC 2.5.1.3), no gene assigned.
- H2O + Thiamine phosphate → Phosphate + H+ + Thiamin in the cytosol. thiamin phosphatase, extracellular (EC 3.1.3.-, 3.1.3.2), no gene assigned.
- ATP + Thiamin → AMP + TPP in the cytosol. ATP:thiamin pyrophosphotransferase (EC 2.7.6.2), no gene assigned.
- H2O + TPP → Phosphate + H+ + Thiamine phosphate in the cytosol. Thiamin diphosphate phosphohydrolase (EC 3.6.1.15), no gene assigned.
- ATP + TPP ⇌ ADP + Thiamin triphosphate in the cytosol. ATP:thiamin pyrophosphotransferase (EC 2.7.4.15, 2.7.6.2), no gene assigned.
- ATP + 4-Methyl-5--2-hydroxyethyl-thiazole → ADP + 4-Methyl-5--2-phosphoethyl-thiazole in the cytosol. ATP:4-methyl-5-(2-hydroxyethyl)-thiazole 2-phosphotransferase (EC 2.7.1.50), no gene assigned.
- Pyruvate + H+ + Glyceraldehyde3-phosphate → CO2 + 1-deoxy-D-xylulose5-phosphate in the cytosol. 1-Deoxy-D-xylulose-5-phosphate pyruvate-lyase (carboxylating) (EC 2.2.1.7), no gene assigned.
- L-Cysteine + C15811 ⇌ L-Alanine + C15812 in the cytosol. L-cysteine:[ThiI] sulfurtransferase (EC 2.8.1.7), no gene assigned.